Organism: Anthoceros agrestis
Source: MapMan bin assignment (PLAZA 5.0)

Genes assigned to this bin (1):
- AagrBONN_evm.TU.Sc2ySwM_228.3184

MapMan bin: Nucleotide metabolism > pyrimidines > salvage pathway > uracil phosphoribosyltransferase (UPP)
Identifier: 6.2.2.2
Parent bin: Nucleotide metabolism > pyrimidines > salvage pathway
